L-homocysteine biosynthesis in Pardalotus punctatus

Class: Amino-acid biosynthesis. Proteins placed by automatic annotation (unreviewed entries).

Sub-pathway: L-homocysteine from S-adenosyl-L-homocysteine
Step 1 of 1: adenosylhomocysteinase (EC 3.13.2.1). Genes: Ahcyb (PARPUN_R00673, A0A7L3I9Z8)
  S-adenosyl-L-homocysteine + H2O = L-homocysteine + adenosine [RHEA:21708]
